Trehalose biosynthesis I

Organism: Corchorus olitorius
Source: Plant Reactome R-COL-1119516; GO: trehalose biosynthetic process (GO:0005992)

Inferred computationally, by protein orthology, from the curated rice pathway; names of forms and residue numbers follow that pathway's proteins.

Parent pathway: Carbohydrate metabolism

Steps in order:

Reaction 1: alpha,alpha-trehalose-phosphate synthase (UDP-forming)
Reaction: G6P + UDP-Glc -> UDP + αα-T6P + H+
Location: cytosol
Catalyst: alpha,alpha-trehalose-phosphate synthase (UDP-forming), alpha,alpha-trehalose-phosphate synthase (UDP-forming) activity (EC 2.4.1.15)
Where:
  G6P = alpha-D-glucose 6-phosphate(2-)
  UDP-Glc = UDP-alpha-D-glucose(2-)
  αα-T6P = alpha,alpha-trehalose 6-phosphate
  alpha,alpha-trehalose-phosphate synthase (UDP-forming) = any of Homologues of trehalose-6-phosphate synthase (LOC_OS03G12360.1), A0A1R3JEU0, A0A1R3JCP3, A0A1R3GNZ4
  Homologues of trehalose-6-phosphate synthase (LOC_OS03G12360.1) = any of A0A1R3HPU4, A0A1R3J4Y5, A0A1R3IJN4
Followed by: step 2

Reaction 2: Trehalose-phosphatase
Reaction: αα-T6P + H2O -> alpha,alpha'-trehalose + Pi
Location: cytosol
Catalyst: Homologues of trehalose-phosphatase (LOC_Os10g40550), trehalose-phosphatase activity (EC 3.1.3.12)
Where:
  Homologues of trehalose-phosphatase (LOC_Os10g40550) = any of A0A1R3KAJ2, A0A1R3KFU9

Participating genes (8): A0A1R3GNZ4, A0A1R3HPU4, A0A1R3IJN4, A0A1R3J4Y5, A0A1R3JCP3, A0A1R3JEU0, A0A1R3KAJ2, A0A1R3KFU9